Target: A6KS80
Organism: Rattus norvegicus (translated from human by orthology)
Evidence: text mining, prediction, high-throughput screens or automatic expansion of pathway diagrams; not curated as such by hand
Identifier: A6KS80

Text-mined or predicted regulation:
- Transcription factors without a cited paper, each regulates transcription of A6KS80: A0A8I5ZMQ8, Egr1, Ets1, Fos, Foxa1, Hnf4a, Mitf, Prdm14, Spi1, Tfap2c [PAZAR, DoRothEA confidence D]; A6HTZ6, Sp2 [ENCODE-proximal]; E2f4 [ARACNe-GTEx, PAZAR, DoRothEA confidence D]; Elk1 [ARACNe-GTEx, HOCOMOCO, ReMap, DoRothEA confidence B]; Nrf1 [ReMap, DoRothEA confidence D]